Organism: Mohoua ochrocephala. Proteins placed by automatic annotation (unreviewed entries).

Sub-pathway: L-arginine from L-ornithine and carbamoyl phosphate
Step 2 of 3: argininosuccinate synthase (EC 6.3.4.5). Genes: Ass1 (MOHOCH_R03438, A0A7K7WY45)
  L-citrulline + L-aspartate + ATP = 2-(N(omega)-L-arginino)succinate + AMP + diphosphate + H(+) [RHEA:10932]

Pathway: L-arginine biosynthesis (amino-acid biosynthesis) in Mohoua ochrocephala.
